Pathway: disopyramide pharmacodynamics pathway
Species: Chlorocebus sabaeus
Database: Rat Genome Database Pathway Ontology annotations
Description: The pathway of disopyramide-target interaction and of the biochemical or physiological responses to drug. The drug is a sodium channel blocker used in the treatment of arrhythmia. Genetic variations can cause differences in the response of the organism to the drug.
Identifier: PW:0002068
Parent terms: is a disopyramide drug pathway
Evidence codes: ISO sequence orthology

Genes annotated directly: ISO from SMPDB (59):
ATP1B1, ATP1B2, ATP1A1, ATP1A4, PRKAR1A, TNNI2, SCN5A, ATP1A2, CALM1, KCNE2, KCNQ1, TNNC1, ATP2A2, DLG1, CACNB1, KCND3, ABCC9, KCNJ4, FXYD2, TNNC2, CACNA1H, KCNJ8, ADRB1, KCNJ11, PRKACA,
CHRM2, TNNT2, SNTA1, CACNA1C, CACNA1G, TPM1, KCNK1, CACNA2D2, KCNJ2, AGTR1, ATP1B4, PLN, PLCB1, TNNT1, ATP1A3, KCNH2, KCNJ5, KCNJ3, ATP1B3, SNTB1, TNNI3, ITPR1, TPM2, TNNI1, KCNE1,
SLC8A1, TNNT3, ABCC8, KCNA5, KCNIP2, HCN4, MYLK, RYR2, SNTB2
